Gluconeogenesis in Solibaculum mannosilyticum

Class: Carbohydrate biosynthesis. Proteins placed by automatic annotation (unreviewed entries).

Member: phosphoenolpyruvate carboxykinase (GTP) (EC 4.1.1.32). Genes: pckG (C12CBH8_22630, A0A7I8DAJ3)
  oxaloacetate + GTP = phosphoenolpyruvate + GDP + CO2 [RHEA:10388]
Member: fructose-bisphosphatase (EC 3.1.3.11). Genes: fbp (C12CBH8_17630, A0A7I8D920)
  beta-D-fructose 1,6-bisphosphate + H2O = beta-D-fructose 6-phosphate + phosphate [RHEA:11064]
Member: glucose-6-phosphate isomerase (EC 5.3.1.9). Genes: pgi (C12CBH8_09380, A0A7I8D469)
  alpha-D-glucose 6-phosphate = beta-D-fructose 6-phosphate [RHEA:11816]
Member: triose-phosphate isomerase (EC 5.3.1.1). Genes: tpiA (C12CBH8_18180, A0A7I8D6R1)
  D-glyceraldehyde 3-phosphate = dihydroxyacetone phosphate [RHEA:18585]
